Peptidoglycan recycling in Amycolatopsis sulphurea

Class: Cell wall biogenesis. Proteins placed by automatic annotation (unreviewed entries).

Member: anhydro-N-acetylmuramic acid kinase (EC 2.7.1.170). Genes: anmK (ATK36_1710, A0A2A9F5P5)
  1,6-anhydro-N-acetyl-beta-muramate + ATP + H2O = N-acetyl-D-muramate 6-phosphate + ADP + H(+) [RHEA:24952]
